EMBL GEMs Micromonospora inositola DSM 43819: Threonine and Lysine Metabolism
Organism: Micromonospora inositola DSM 43819
13 reactions and 17 genes.
The model file names no subsystems; reactions are grouped by the subsystem or pathway that their identifiers have in BiGG, VMH, KEGG or MetaCyc, so a group may be only a fragment of its pathway.

- L-Aspartate + ATP <=> 4-Phospho-L-aspartate + ADP in the cytosol. Aspartate kinase (EC 2.7.2.4), encoded by WP_089012094.1.
- L-Aspartate 4-semialdehyde + NADP+ + Phosphate <=> 4-Phospho-L-aspartate + H+ + NADPH in the cytosol. Aspartate-semialdehyde dehydrogenase (EC 1.2.1.11), encoded by WP_089012095.1 or WP_089012891.1.
- L-Allo-threonine + NADP+ <=> L-2-Amino-3-oxobutanoate + H+ + NADPH in the cytosol. L-allo-threonine dehydrogenase (EC 1.1.1.381), encoded by WP_089012316.1 or WP_089014355.1.
- L-Homoserine + NADP+ <=> L-Aspartate 4-semialdehyde + H+ + NADPH in the cytosol. Homoserine dehydrogenase (NADPH) (EC 1.1.1.3), encoded by WP_089012792.1.
- L-Aspartate 4-semialdehyde + Pyruvate => 2,3-Dihydrodipicolinate + H+ + 2 H2O in the cytosol. Dihydrodipicolinate synthase, encoded by WP_089010579.1.
- 2,3-Dihydrodipicolinate + H+ + NADPH => NADP+ + 2,3,4,5-Tetrahydrodipicolinate in the cytosol. Dihydrodipicolinate reductase (NADPH) (EC 1.3.1.26), encoded by WP_089010591.1.
- H2O + Succinyl-CoA + 2,3,4,5-Tetrahydrodipicolinate => CoA + N-Succinyl-2-L-amino-6-oxoheptanedioate in the cytosol. Tetrahydrodipicolinate succinylase (EC 2.3.1.117), encoded by WP_089012667.1.
- 2-Oxoglutarate + N-Succinyl-LL-2,6-diaminoheptanedioate <=> L-Glutamate + N-Succinyl-2-L-amino-6-oxoheptanedioate in the cytosol. Succinyldiaminopimelate transaminase (EC 2.6.1.17), encoded by WP_089015914.1 or WP_089015930.1.
- ATP + L-Homoserine => ADP + H+ + O-Phospho-L-homoserine in the cytosol. Homoserine kinase (EC 2.7.1.39), encoded by WP_089012797.1.
- H2O + O-Phospho-L-homoserine => Phosphate + L-Threonine in the cytosol. Threonine synthase (EC 4.2.3.1), encoded by WP_089010875.1 or WP_089012793.1.
- H2O + N-Succinyl-LL-2,6-diaminoheptanedioate => LL-2,6-Diaminoheptanedioate + Succinate in the cytosol. Succinyl-diaminopimelate desuccinylase (EC 3.5.1.18), encoded by WP_089012668.1.
- LL-2,6-Diaminoheptanedioate <=> Meso-2,6-Diaminoheptanedioate in the cytosol. Diaminopimelate epimerase (EC 5.1.1.7), encoded by WP_089010529.1.
- Meso-2,6-Diaminoheptanedioate + H+ => CO2 + L-Lysine in the cytosol. Diaminopimelate decarboxylase (EC 4.1.1.20), encoded by WP_089012791.1.